Glutathione metabolism in Cervus elaphus hippelaphus

Class: Sulfur metabolism. Proteins placed by automatic annotation (unreviewed entries).

Member: glutathione gamma-glutamate hydrolase (EC 3.4.19.13); gamma-glutamyltransferase (EC 2.3.2.2). Genes: Celaphus_00007914 (A0A212CBZ3)
  glutathione + H2O = L-cysteinylglycine + L-glutamate [RHEA:28807]
  an S-substituted glutathione + H2O = an S-substituted L-cysteinylglycine + L-glutamate [RHEA:59468]
  an N-terminal (5-L-glutamyl)-[peptide] + an alpha-amino acid = 5-L-glutamyl amino acid + an N-terminal L-alpha-aminoacyl-[peptide] [RHEA:23904]
